Folate biosynthesis in Mycobacterium canettii (strain CIPT 140010059)
Subsystem of Path2Models BMID000000142031, a genome-scale metabolic model of Mycobacterium canettii (strain CIPT 140010059). It holds 21 reactions and 16 genes.
The model assigns no subsystems; reactions are grouped by the KEGG pathway of their KEGG reaction, so a group may be only a fragment of its pathway. Arrows are two-way because the pipeline did not curate directions.

reaction | equation | compartment | EC | gene rule | PMID
MNXR14999_i: dihydrofolate:NAD+ oxidoreductase | H(+) + NADH(2-) + folate ⇌ dihydrofolate(2-) + NAD(+) | intracellular | 1.5.1.3 | dfrA | -
MNXR14705_i: 5,6,7,8-tetrahydrofolate:NAD+ oxidoreductase | H(+) + NADH(2-) + dihydrofolate(2-) ⇌ (6S)-5,6,7,8-tetrahydrofolate + NAD(+) | intracellular | 1.5.1.3 | dfrA | -
MNXR14706_i: 5,6,7,8-tetrahydrofolate:NAD+ oxidoreductase | 2 H(+) + 2 NADH(2-) + folate ⇌ (6S)-5,6,7,8-tetrahydrofolate + 2 NAD(+) | intracellular | 1.5.1.3 | dfrA | -
MNXR1561_i: 5,6,7,8-tetrahydrofolate:NADP+ oxidoreductase | H(+) + dihydrofolate(2-) + NADPH ⇌ NADP(+) + (6S)-5,6,7,8-tetrahydrofolate | intracellular | 1.5.1.3 | dfrA or MetaCyc_GJCJ_2819_MONOMER | -
MNXR2269_i: dihydrofolate:NADP+ oxidoreductase | H(+) + NADPH + folate ⇌ dihydrofolate(2-) + NADP(+) | intracellular | 1.5.1.3 | dfrA | -
MNXR32670_i: 7,8-dihydropteroate:L-glutamate ligase (ADP-forming) | H(+) + dihydrofolate(2-) + ADP + phosphate ⇌ ATP + L-glutamate + 7,8-dihydropteroate | intracellular | 6.3.2.12, 6.3.2.17 | folC | -
MNXR55231_i: 2-amino-4-hydroxy-6-hydroxymethyl-7,8-dihydropteridine-diphosphate:4-aminobenzoate 2-amino-4-hydroxydihydropteridine-6-methenyltransferase | 2-Amino-4-hydroxy-6-hydroxymethyl-7,8-dihydropteridine diphosphate + 4-aminobenzoate ⇌ diphosphate(3-) + 7,8-dihydropteroate | intracellular | 2.5.1.15 | folP or folP or MetaCyc_GJCJ_1229_MONOMER | -
MNXR1587_i: 2-amino-4-hydroxy-6-hydroxymethyl-7,8-dihydropteridine:4-aminobenzoate 2-amino-4-hydroxydihydropteridine-6-methenyltransferase | H2O + 7,8-dihydropteroate ⇌ 4-aminobenzoate + 2-amino-6-(hydroxymethyl)-7,8-dihydropteridin-4-ol | intracellular | 2.5.1.15 | folP or folP | -
MNXR55638_i: ATP:2-amino-4-hydroxy-6-hydroxymethyl-7,8-dihydropteridine 6'-pyrophosphotransferase | H(+) + 2-Amino-4-hydroxy-6-hydroxymethyl-7,8-dihydropteridine diphosphate + AMP ⇌ ATP + 2-amino-6-(hydroxymethyl)-7,8-dihydropteridin-4-ol | intracellular | 2.7.6.3 | folK or MetaCyc_GJCJ_3650_MONOMER | -
MNXR1567_i: 2-amino-4-hydroxy-6-(D-erythro-1,2,3-trihydroxypropyl)-7,8-dihydropteridine glycolaldehyde-lyase | 7,8-dihydroneopterin ⇌ glycolaldehyde + 2-amino-6-(hydroxymethyl)-7,8-dihydropteridin-4-ol | intracellular | 4.1.2.25 | folB | -
MNXR467_i: 4-amino-4-deoxychorismate pyruvate-lyase | H(+) + pyruvate + 4-aminobenzoate ⇌ 4-amino-4-deoxychorismate(1-) | intracellular | 4.1.3.38 | MCAN_RS04235 | -
MNXR30623_i: chorismate:L-glutamine aminotransferase | chorismate(2-) + L-glutamine zwitterion ⇌ 4-amino-4-deoxychorismate(1-) + L-glutamate | intracellular | 2.6.1.85 | MCAN_RS05295 or MetaCyc_GJCJ_15_MONOMER | -
MNXR36005_i: Tetrahydrofolyl-[Glu](n):L-glutamate gamma-ligase (ADP-forming) | Tetrahydrofolyl-[Glu](n) + ATP + L-glutamate ⇌ Tetrahydrofolyl-[Glu](n) + ADP + phosphate | intracellular | 6.3.2.17 | folC | -
MNXR55940_i: Tetrahydrofolate:L-glutamate gamma-ligase (ADP-forming) | ATP + (6S)-5,6,7,8-tetrahydrofolate + L-glutamate ⇌ a tetrahydrofolate-glutamate + ADP + phosphate | intracellular | 6.3.2.17 | folC | -
MNXR61132_i: GTP 8,9-lyase (cyclic pyranopterin monophosphate-forming) | H2O + GTP ⇌ diphosphate(3-) + cyclic pyranopterin monophosphate hydrate | intracellular | 4.1.99.18 | moaC or moaA or moaA or moaC or moaA | -
MNXR61133_i: R09395 | cyclic pyranopterin monophosphate hydrate + 2 a sulfur acceptor ⇌ Molybdopterin | intracellular | - | moaE2 or moaD | -
MNXR14707_i: 5,6,7,8-tetrahydrofolate:NADP+ oxidoreductase | 2 H(+) + 2 NADPH + folate ⇌ 2 NADP(+) + (6S)-5,6,7,8-tetrahydrofolate | intracellular | 1.5.1.3 | dfrA | -
MNXR59688_i: 2-Amino-4-hydroxy-6-(erythro-1,2,3-trihydroxypropyl) dihydropteridine triphosphate hydrolase | H(+) + H2O + 7,8-dihydroneopterin 3'-triphosphate(4-) ⇌ 2,5-Diamino-6-(5'-triphosphoryl-3',4'-trihydroxy-2'-oxopentyl)- amino-4-oxopyrimidine | intracellular | 3.5.4.16 | folE | -
MNXR59765_i: 2,5-Diaminopyrimidine nucleoside triphosphate mutase | H(+) + triaminopyrimidine triphosphate ⇌ 2,5-Diamino-6-(5'-triphosphoryl-3',4'-trihydroxy-2'-oxopentyl)- amino-4-oxopyrimidine | intracellular | 3.5.4.16 | folE | -
MNXR59148_i: GTP 8,9-hydrolase | H(+) + H2O + GTP ⇌ Formamidopyrimidine nucleoside triphosphate | intracellular | 3.5.4.16 | folE | -
MNXR59764_i: formamidopyrimidine nucleoside triphosphate amidohydrolase | H2O + Formamidopyrimidine nucleoside triphosphate ⇌ 2 H(+) + formate + triaminopyrimidine triphosphate | intracellular | 3.5.4.16 | folE | -

Genes: dfrA, MetaCyc_GJCJ_2819_MONOMER, MCAN_RS05295, MetaCyc_GJCJ_15_MONOMER, MCAN_RS04235, folC, folP, MetaCyc_GJCJ_1229_MONOMER, folK, MetaCyc_GJCJ_3650_MONOMER, folB, folE, moaC, moaA, moaE2, moaD